XMP biosynthesis via de novo pathway in Aliarcobacter butzleri RM4018

Class: Purine metabolism. Proteins placed by automatic annotation (unreviewed entries).

Sub-pathway: XMP from IMP
Step 1 of 1: IMP dehydrogenase (EC 1.1.1.205). Genes: guaB (Abu_1023, A8ETK9)
  IMP + NAD(+) + H2O = XMP + NADH + H(+) [RHEA:11708]
